# Cytoskeleton organisation > microtubular network > microtubule dynamics > microtubule (MT) plus-end-tracking > MT plus-end-tracking protein (EB1)

Organism: Sorghum bicolor
Source: MapMan bin assignment (PLAZA 5.0)

Genes assigned to this bin (2):
- LOC8065799 (microtubule-associated protein RP/EB family member 1C)
- LOC8079562 (microtubule-associated protein RP/EB family member 1A)

Identifier: 20.1.5.1.1
Parent bin: Cytoskeleton organisation > microtubular network > microtubule dynamics > microtubule (MT) plus-end-tracking
